Pathway: Biosynthesis of various plant secondary metabolites - Capnocytophaga cynodegmi
KEGG pathway ccyn00999
Organism: Capnocytophaga cynodegmi (Prokaryotes > Bacteria > Bacteroidota > Capnocytophaga)
The steps and any description are KEGG's general ones. This genome's genes are matched to them by orthology.
Class: Metabolism > Biosynthesis of other secondary metabolites

Reactions
  L-Methionine => S-Adenosyl-L-methionine. Orthophosphate + Diphosphate + S-Adenosyl-L-methionine <=> ATP + L-Methionine + H2O (R00177, EC 2.5.1.6). Catalysed by S-adenosylmethionine synthetase: CGC48_00270.
  cis-beta-D-Glucosyl-2-hydroxycinnamate => cis-2-Hydroxycinnamate. cis-beta-D-Glucosyl-2-hydroxycinnamate + H2O <=> cis-2-Hydroxycinnamate + D-Glucose (R04998, EC 3.2.1.21). Catalysed by beta-glucosidase: CGC48_04600, CGC48_06530.

Compounds on the reference map, across all species
S-Adenosyl-L-methionine; Acetyl-CoA; Oxaloacetate; L-Aspartate; L-Methionine; Phosphoenolpyruvate; L-Tryptophan; L-Phenylalanine; L-Tyrosine; Malonyl-CoA; Anthranilate; Agmatine; p-Coumaroyl-CoA; Chorismate; Prephenate; Caffeoyl-CoA; Geranylgeranyl diphosphate; Feruloyl-CoA; trans-Cinnamate; trans,trans-Farnesyl diphosphate; Indole; Shikimate; Coniferyl alcohol; Squalene; Bergaptol; Xanthotoxol; (S)-2,3-Epoxysqualene; 1-O-Galloyl-beta-D-glucose; 3-(2-Hydroxyphenyl)propanoate; Gallate; Scopolin; Bergapten; Scopoletin; trans-2-Hydroxycinnamate; Xanthotoxin; Isopimpinellin; Dihydrocoumarin; 3-Dehydroshikimate; 5-Hydroxyxanthotoxin; Indoleglycerol phosphate; p-Coumaroylagmatine; Pentagalloylglucose; DIMBOA-glucoside; trans-beta-D-Glucosyl-2-hydroxycinnamate; Nicotianamine; (+)-Pinoresinol; cis-2-Hydroxycinnamate; cis-beta-D-Glucosyl-2-hydroxycinnamate; Coumarin; Zeaxanthin; Dronabinol; Cannabidiol; Gramine; Hordatine A; Hordatine B; Crocetin; Crocin; beta-Amyrin; Echinocystic acid; Ginsenoside Rg1; Quillaic acid; Angelicin; Esculetin; Fraxetin; Marmesin; Psoralen; Scoparone; Umbelliferone; Deoxypodophyllotoxin; Dihydroanhydropodorhizol; Lariciresinol; Matairesinol; Cannabidiolic acid; Podophyllotoxin; 3-Hydroxyindolin-2-one; Indolin-2-one; 2'-Deoxymugineic acid; 3''-Deamino-3''-oxonicotianamine; Mugineic acid; 3-Epihydroxymugineic acid; 3-Epihydroxy-2'-deoxymugineic acid; HBOA; DIBOA; DIBOA-glucoside; Picrocrocin; Safranal; Oleanolic acid; trans-Crocetin (beta-D-glucosyl) (beta-D-gentibiosyl) ester; TRIBOA-glucoside; Isoscopoletin; Osthenol; Demethylsuberosin; Secoisolariciresinol; Feruloylagmatine; (+)-Columbianetin; Crocetin dialdehyde; (3S)-3-Hydroxycyclocitral; Dammarenediol-II; beta-D-Glucosyl crocetin; Bis(beta-D-glucosyl) crocetin; beta-D-Gentiobiosyl crocetin; Cannabigerolate; 3,5,7-Trioxododecanoyl-CoA; 2,4-Dihydroxy-6-pentylbenzoate; (-)-Lariciresinol; (-)-Pinoresinol; (+)-Secoisolariciresinol; Ginsenoside Rb1; Protopanaxadiol; Protopanaxatriol; Ginsenoside Rd; Ginsenoside Rg3; Ginsenoside F2; Ginsenoside F1; beta-Citraurin; Bursehernin; (-)-5'-Demethylyatein; Pluviatolide; 6-Hydroxyferuloyl-CoA; 3-(Aminomethyl)indole; (1H-Indol-3-yl)-N-methylmethanamine; Delta9-Tetrahydrocannabinolate; Sideretin; 2,4-Dihydroxycinnamoyl-CoA; Ginsenoside C-K; (20S)-Ginsenoside Rh2; Ginsenoside Rh1; Bergamottin; Epoxybergamottin; 6',7'-Dihydroxybergamottin; 3,5-Dehydroshikimate; 5,8-Dihydroxypsoralen; 8-Hydroxybergapten; 6,7,8-Trihydroxycoumarin; Quillaic acid 3-O-beta-D-glucuronide; Quillaic acid 3-O-beta-D-galactosyl-1,2-beta-D-glucuronide; Quillaic acid 3-O-beta-D-xylosyl-1,3-(beta-D-galactosyl-1,2)-beta-D-glucuronide; Quillaic acid 3-O-alpha-L-rhamnosyl-1,3-(beta-D-galactosyl-1,2)-beta-D-glucuronide; Quillaic acid 3-O-beta-D-xylosyl-1,3-(beta-D-galactosyl-1,2)-beta-D-glucuronide-28-O-beta-D-fucoside; Quillaic acid 3-O-alpha-L-rhamnosyl-1,3-(beta-D-galactosyl-1,2)-beta-D-glucuronide-28-O-beta-D-fucoside; Quillaic acid 3-O-beta-D-xylosyl-1,3-(beta-D-galactosyl-1,2)-beta-D-glucuronide-28-O-alpha-L-rhamnosyl-1,2-beta-D-fucoside; Quillaic acid 3-O-alpha-L-rhamnosyl-1,3-(beta-D-galactosyl-1,2)-beta-D-glucuronide-28-O-alpha-L-rhamnosyl-1,2-beta-D-fucoside; Quillaic acid 3-O-beta-D-xylosyl-1,3-(beta-D-galactosyl-1,2)-beta-D-glucuronide-28-O-beta-D-xylosyl-1,4-alpha-L-rhamnosyl-1,2-beta-D-fucoside; Quillaic acid 3-O-alpha-L-rhamnosyl-1,3-(beta-D-galactosyl-1,2)-beta-D-glucuronide-28-O-beta-D-xylosyl-1,4-alpha-L-rhamnosyl-1,2-beta-D-fucoside; Quillaic acid 3-O-beta-D-xylosyl-1,3-(beta-D-galactosyl-1,2)-beta-D-glucuronide-28-O-beta-D-xylosyl-1,3-beta-D-xylosyl-1,4-alpha-L-rhamnosyl-1,2-beta-D-fucoside; Quillaic acid 3-O-alpha-L-rhamnosyl-1,3-(beta-D-galactosyl-1,2)-beta-D-glucuronide-28-O-beta-D-xylosyl-1,3-beta-D-xylosyl-1,4-alpha-L-rhamnosyl-1,2-beta-D-fucoside; Quillaic acid 3-O-beta-D-xylosyl-1,3-(beta-D-galactosyl-1,2)-beta-D-glucuronide-28-O-beta-D-apiosyl-1,3-beta-D-xylosyl-1,4-alpha-L-rhamnosyl-1,2-beta-D-fucoside; Quillaic acid 3-O-alpha-L-rhamnosyl-1,3-(beta-D-galactosyl-1,2)-beta-D-glucuronide-28-O-beta-D-apiosyl-1,3-beta-D-xylosyl-1,4-alpha-L-rhamnosyl-1,2-beta-D-fucoside; Quillaic acid 3-O-beta-D-xylosyl-1,3-(beta-D-galactosyl-1,2)-beta-D-glucuronide 28-O-beta-D-apiosyl-1,3-beta-D-xylosyl-1,4-(beta-D-glucosyl-1,3)-alpha-L-rhamnosyl-1,2-(alpha-L-rhamnosyl-1,3)-4-O-acetyl-beta-D-fucoside

Related pathways
  Glycolysis / Gluconeogenesis; Citrate cycle (TCA cycle); Cysteine and methionine metabolism; Phenylalanine, tyrosine and tryptophan biosynthesis; Terpenoid backbone biosynthesis
